# Protein homeostasis > ubiquitin-proteasome system > membrane-associated protein degradation > ER-associated protein degradation (ERAD) > substrate processing > deglycosylating peptide:N-glycanase (PNG1)

Organism: Miscanthus sinensis
Source: MapMan bin assignment (PLAZA 5.0)

Genes assigned to this bin (2):
- Misin03G268800
- Misin04G291400

Identifier: 19.2.4.2.3.4
Parent bin: Protein homeostasis > ubiquitin-proteasome system > membrane-associated protein degradation > ER-associated protein degradation (ERAD) > substrate processing
